Galactose metabolism in Eisenbergiella massiliensis (metagenomic species pangenome msp_0018)
Subsystem of Gut microbiome atlas model msp_0018, a genome-scale metabolic model of Eisenbergiella massiliensis (metagenomic species pangenome msp_0018). It holds 29 reactions.
The model file names no subsystems; reactions are grouped by the subsystem or pathway that their identifiers have in BiGG, VMH, KEGG or MetaCyc, so a group may be only a fragment of its pathway.

1. UDPglucose 4-epimerase (rxn00214), EC 5.1.3.2
   UDP-glucose ⇌ UDP-galactose  (cytosol)

2. UDP-D-galactopyranose furanomutase (rxn00358), EC 5.4.99.9
   UDP-galactose ⇌ UDP-D-galacto-1,4-furanose  (cytosol)

3. UDPglucose:alpha-D-galactose-1-phosphate uridylyltransferase (rxn00701), EC 2.7.7.12
   UDP-glucose + D-Galactose 1-phosphate ⇌ UDP-galactose + Glucose-1-phosphate  (cytosol)

4. Galactosylglycerol galactohydrolase (rxn00819), EC 3.2.1.22
   H2O + Galactosylglycerol → Glycerol + Galactose  (cytosol)

5. ATP:D-galactose 1-phosphotransferase (rxn00808), EC 2.7.1.6
   ATP + Galactose → ADP + D-Galactose 1-phosphate  (cytosol)

6. D-Galactose:NAD+ 1-oxidoreductase (rxn11551), EC 1.1.1.21
   NADH + H+ + Galactose ⇌ NAD + Dulcose  (cytosol)

7. Protein-N(pai)-phosphohistidine:sugar N(pai)-phosphotransferase (rxn06934), EC 2.7.1.69
   H+ + Dulcose + Protein N-pros-phosphohistidine → Galactitol 1-phosphate + Protein histidine  (cytosol)

8. D-Galactose:NADP+ 1-oxidoreductase (rxn11552), EC 1.1.1.21
   NADPH + H+ + Galactose ⇌ NADP + Dulcose  (cytosol)

9. 1-alpha-D-Galactosyl-myo-inositol galactohydrolase (rxn00890), EC 3.2.1.22
   H2O + Galactinol → Galactose + L-Inositol  (cytosol)

10. 1-alpha-D-Galactosyl-myo-inositol:sucrose (rxn01738), EC 2.4.1.82
   Sucrose + Galactinol ⇌ L-Inositol + Melitose  (cytosol)

11. Raffinose galactohydrolase (rxn00818), EC 3.2.1.22
   H2O + Melitose → Sucrose + Galactose  (cytosol)

12. alpha-D-Glucoside glucohydrolase (rxn00575), EC 3.2.1.20, 3.2.1.26, 3.2.1.48
   H2O + Sucrose → D-Glucose + D-Fructose  (cytosol)

13. Raffinose fructohydrolase (rxn01737), EC 3.2.1.26
   H2O + Melitose → D-Fructose + Melibiose  (cytosol)

14. alpha-D-Glucoside glucohydrolase (rxn00817), EC 3.2.1.20, 3.2.1.22
   H2O + Melibiose → D-Glucose + Galactose  (cytosol)

15. Epimelibiose galactohydrolase (rxn00977), EC 3.2.1.22
   H2O + Epimelibiose → Galactose + D-Mannose  (cytosol)

16. Melibiitol galactohydrolase (rxn02093), EC 3.2.1.22
   H2O + Melibiitol → Galactose + Sorbitol  (cytosol)

17. D-Galactonate hydro-lyase (rxn02173), EC 4.2.1.6
   D-Galactonate → H2O + 2-Dehydro-3-deoxy-D-galactonate  (cytosol)

18. ATP:2-dehydro-3-deoxy-galactonokinase (rxn02429), EC 2.7.1.58
   ATP + 2-Dehydro-3-deoxy-D-galactonate → ADP + 2-Dehydro-3-deoxy-D-galactonate 6-phosphate  (cytosol)

19. Lactose 6-phosphate 6-phosphogalactohydrolase (rxn02332), EC 3.2.1.85
   H2O + Lactose-6-phosphate → beta-D-Glucose + 6-Phospho-D-galactose  (cytosol)

20. D-Galactose 6-phosphate ketol-isomerase (rxn02318), EC 5.3.1.26
   6-Phospho-D-galactose ⇌ D-Tagatose 6-phosphate  (cytosol)

21. ATP:D-tagatose-6-phosphate 1-phosphotransferase (rxn02314), EC 2.7.1.11, 2.7.1.144, 2.7.1.145, 2.7.1.56
   ATP + D-Tagatose 6-phosphate → ADP + D-Tagatose 1,6-biphosphate  (cytosol)

22. D-Tagatose 1,6-bisphosphate triosephosphate lyase (rxn00787), EC 4.1.2.40
   D-Tagatose 1,6-biphosphate ⇌ Glycerone-phosphate + Glyceraldehyde3-phosphate  (cytosol)

23. ITP:D-Tagatose 6-phosphate 1-phosphotransferase (rxn02317), EC 2.7.1.11
   ITP + D-Tagatose 6-phosphate ⇌ IDP + D-Tagatose 1,6-biphosphate  (cytosol)

24. CTP:D-Tagatose 6-phosphate 1-phosphotransferase (rxn02315), EC 2.7.1.11
   CTP + D-Tagatose 6-phosphate → CDP + D-Tagatose 1,6-biphosphate  (cytosol)

25. UTP:D-Tagatose 6-phosphate 1-phosphotransferase (rxn02316), EC 2.7.1.11
   UTP + D-Tagatose 6-phosphate → UDP + D-Tagatose 1,6-biphosphate  (cytosol)

26. a-galactosidase (stachyose) (rxn02596), EC 3.2.1.22
   H2O + Stachyose → Galactose + Melitose  (cytosol)

27. Stachyose fructohydrolase (rxn02597), EC 3.2.1.26
   H2O + Stachyose → D-Fructose + Manninotriose  (cytosol)

28. rxn03838, EC 3.2.1.22
   H2O + Manninotriose → Galactose + Melibiose  (cytosol)

29. Protein-N(pai)-phosphohistidine:N-Acetyl-D-galactosamine (rxn11878), EC 2.7.1.69
   H+ + N-Acetyl-D-chondrosamine + Protein N-pros-phosphohistidine → N-Acetyl-D-galactosamine 6-phosphate + Protein histidine  (cytosol)